Organism: Brachypodium stacei
Source: PlantRegMap
Method: promoter motif matches that lie in conserved elements or pass the FunTFBS conservation filter

Targets with a functional binding site (FunTFBS) (22):
Brast01G038200, Brast01G163200, Brast08G152300, Brast07G198700, Brast05G173000, Brast08G177800, Brast02G268900, Brast04G189900, Brast07G219900, Brast05G174400, Brast01G291900, Brast01G149600, Brast09G058300, Brast02G367000, Brast08G042400, Brast02G366000, Brast01G049400, Brast09G086200, Brast05G172900, Brast02G279900, Brast03G263300, Brast04G247900

Targets with a motif in a conserved element (89):
Brast03G298100, Brast03G266400, Brast10G075700, Brast02G115200, Brast04G119400, Brast05G051700, Brast04G326300, Brast01G016700, Brast07G006100, Brast02G378500, Brast10G053200, Brast01G344900, Brast03G127800, Brast05G203500, Brast09G059400, Brast04G007800, Brast02G302400, Brast08G090600, Brast10G092500, Brast07G094400, Brast01G184600, Brast04G050200, Brast04G275100, Brast04G007600, Brast03G260300,
Brast03G298000, Brast06G124700, Brast01G411900, Brast04G290700, Brast10G076800, Brast08G045300, Brast03G182500, Brast07G149800, Brast01G069300, Brast04G193600, Brast08G178500, Brast01G037200, Brast08G135600, Brast04G142500, Brast01G296800, Brast05G266900, Brast05G296500, Brast04G007900, Brast04G289700, Brast01G404600, Brast08G080200, Brast03G119200, Brast02G045900, Brast10G127900, Brast04G130500,
Brast06G110900, Brast06G159200, Brast08G171600, Brast02G160500, Brast04G126400, Brast06G043500, Brast01G311600, Brast01G244200, Brast01G412200, Brast09G124200, Brast07G118500, Brast06G141600, Brast04G015500, Brast03G202500, Brast03G266900, Brast10G055900, Brast05G234600, Brast04G202900, Brast04G246700, Brast02G220100, Brast03G169600, Brast01G293900, Brast06G086100, Brast02G079500, Brast02G388500,
Brast04G245800, Brast01G311500, Brast10G029900, Brast01G337300, Brast06G171200, Brast01G100000, Brast07G188500, Brast02G345500, Brast10G038200, Brast05G216200, Brast01G240700, Brast05G199500, Brast04G184100, Brast09G016700

Regulon: Brast10G029600 targets
